Organism: Gossypium trilobum. Proteins placed by automatic annotation (unreviewed entries).

Sub-pathway: sn-glycerol 3-phosphate from glycerol
Step 1 of 1: glycerol kinase (EC 2.7.1.30). Genes: Gotri_005946 (A0A7J9EYA6)
  glycerol + ATP = sn-glycerol 3-phosphate + ADP + H(+) [RHEA:21644]

Pathway: glycerol degradation via glycerol kinase pathway (polyol metabolism) in Gossypium trilobum.
